L-lysine biosynthesis via AAA pathway in Flavobacterium aquatile LMG 4008 = ATCC 11947

Class: Amino-acid biosynthesis. Proteins placed by automatic annotation (unreviewed entries).

Sub-pathway: L-lysine from L-alpha-aminoadipate (fungal route)
Step 3 of 3: saccharopine dehydrogenase (NAD(+), L-lysine-forming) (EC 1.5.1.7). Genes: LG45_03330 (A0A095V1H7)
  L-saccharopine + NAD(+) + H2O = L-lysine + 2-oxoglutarate + NADH + H(+) [RHEA:12440]
